Organism: Gordonia KTR9, genome GCF_000143885.2 (Actinomycetota); 8 of 12 orthologous groups of one pathway present.

- ribA, GTP cyclohydrolase II (COG0807; EC 3.5.4.25): KTR9_RS12590 (WP_010840993.1, 440 aa), KTR9_RS14255 (WP_010842474.1, 415 aa), KTR9_RS22945 (WP_014928356.1, 445 aa)
  GTP + 4 H2O = 2,5-diamino-6-hydroxy-4-(5-phosphoribosylamino)-pyrimidine + formate + 2 phosphate + 3 H(+)
- ArfB, 2-amino-5-formylamino-6-ribosylaminopyrimidin-4-one 5'-monophosphate deformylase (COG1402; EC 3.5.1.102): KTR9_RS19950 (WP_238553947.1, 236 aa), KTR9_RS21610 (WP_014928120.1, 266 aa)
  2-amino-5-formylamino-6-(5-phospho-D-ribosylamino)pyrimidin-4(3H)-one + H2O = 2,5-diamino-6-(1-D-ribosylamino)pyrimidin-4(3H)-one 5'-phosphate + formate + H(+)
- RibD1, Diaminohydroxyphosphoribosylaminopyrimidine deaminase (COG0117; EC 3.5.4.26): KTR9_RS12580 (WP_014926656.1, 341 aa)
  2,5-diamino-6-hydroxy-4-(5-phosphoribosylamino)-pyrimidine + H2O + H(+) = 5-amino-6-(5-phospho-D-ribosylamino)uracil + NH4(+)
- RibD2, 5-amino-6-(5-phosphoribosylamino)uracil reductase (COG1985; EC 1.1.1.193): KTR9_RS12055 (WP_044506547.1, 266 aa), KTR9_RS12580 (WP_014926656.1, 341 aa)
  5-amino-6-(5-phospho-D-ribitylamino)uracil + NADP(+) = 5-amino-6-(5-phospho-D-ribosylamino)uracil + NADPH + H(+)
- RibB, 3,4-dihydroxy-2-butanone 4-phosphate synthase (COG0108; EC 4.1.99.12): KTR9_RS12590 (WP_010840993.1, 440 aa), KTR9_RS22945 (WP_014928356.1, 445 aa)
  D-ribulose 5-phosphate = (2S)-2-hydroxy-3-oxobutyl phosphate + formate + H(+)
- RibE, 6,7-dimethyl-8-ribityllumazine synthase (COG0054; EC 2.5.1.78): KTR9_RS12595 (WP_010840994.1, 170 aa)
  (2S)-2-hydroxy-3-oxobutyl phosphate + 5-amino-6-(D-ribitylamino)uracil = 6,7-dimethyl-8-(1-D-ribityl)lumazine + phosphate + 2 H2O + H(+)
- RibC, Riboflavin synthase (COG0307; EC 2.5.1.9): KTR9_RS12585 (WP_014926657.1, 212 aa)
  2 6,7-dimethyl-8-(1-D-ribityl)lumazine + H(+) = 5-amino-6-(D-ribitylamino)uracil + riboflavin
- RibF1, FAD synthase (COG0196; EC 2.7.7.2): KTR9_RS11545 (WP_083888959.1, 322 aa)
  FMN + ATP + H(+) = FAD + diphosphate
Not found in this genome: gch3 (COG2429), RibCA (COG1731), RifK (COG1339), RibL (COG0615)

Pathway or system: Riboflavin/FAD biosynthesis.
